# Other types of O-glycan biosynthesis - Cercospora beticola
KEGG pathway cbet00514
Organism: Cercospora beticola (Eukaryotes > Fungi > Ascomycetes > Dothideomycetes)
The steps and any description are KEGG's general ones. This genome's genes are matched to them by orthology.
Class: Metabolism > Glycan biosynthesis and metabolism

Reactions
Dolichyl phosphate D-mannose + [Protein]-L-serine <=> Dolichyl phosphate + G13027 (R07620, EC 2.4.1.109). Catalysed by dolichyl-phosphate-mannose-protein mannosyltransferase: CB0940_00493, CB0940_02586, CB0940_05425.
GDP-D-mannose + G13027 <=> GDP + G10737 (R09300, EC 2.4.1.-). Catalysed by alpha 1,2-mannosyltransferase: CB0940_07195.
GDP-D-mannose + G10737 <=> GDP + G10842 (R09301, EC 2.4.1.-). Catalysed by alpha 1,2-mannosyltransferase: CB0940_07195.
GDP-D-mannose + G10842 <=> GDP + G10843 (R09302). Catalysed by alpha 1,3-mannosyltransferase: CB0940_06449, CB0940_11406, CB0940_11410.
GDP-D-mannose + G10843 <=> GDP + G11055 (R09303, EC 2.4.1.-). Catalysed by alpha 1,3-mannosyltransferase: CB0940_06449, CB0940_11406, CB0940_11410.
